# SELP
Organism: Sus scrofa

Receptors in cell-cell communication lists:
- ICAM1: listed by ConnectomeDB2025; inferred from the human pair; PMID 14507735